A KEGG organism pathway
Organism: Hyphomicrobium nitrativorans (Prokaryotes > Bacteria > Alphaproteobacteria > Hyphomicrobium)
Genes are placed on KEGG's reference pathway by orthology. The organism may not use every step.

Reaction sequence 1:
(1) D-Fructose 6-phosphate <=> D-Mannose 6-phosphate. D-Mannose 6-phosphate <=> D-Fructose 6-phosphate (R00772, EC 5.3.1.8). Catalysed by mannose-1-phosphate guanylyltransferase / mannose-6-phosphate isomerase: W911_04505.
(2) D-Mannose 6-phosphate <=> D-Mannose 1-phosphate (R01818, EC 5.4.2.8). Catalysed by phosphomannomutase / phosphoglucomutase: W911_12000.
(3) D-Mannose 1-phosphate => GDP-mannose. GTP + D-Mannose 1-phosphate <=> Diphosphate + GDP-mannose (R00885, EC 2.7.7.13). Catalysed by mannose-1-phosphate guanylyltransferase / mannose-6-phosphate isomerase: W911_04505.

Further reactions:
- D-Fructose => D-Fructose 6-phosphate. ATP + D-Fructose <=> ADP + D-Fructose 6-phosphate (R00760, EC 2.7.1.4). Catalysed by fructokinase: W911_10180.
- D-Fructose 1,6-bisphosphate => D-Fructose 6-phosphate. D-Fructose 1,6-bisphosphate + H2O <=> D-Fructose 6-phosphate + Orthophosphate (R00762, EC 3.1.3.11). Catalysed by fructose-1,6-bisphosphatase I: W911_05900.
- D-Fructose 1,6-bisphosphate <=> D-Glyceraldehyde 3-phosphate. D-Fructose 1,6-bisphosphate <=> Glycerone phosphate + D-Glyceraldehyde 3-phosphate (R01068, EC 4.1.2.13). Catalysed by fructose-bisphosphate aldolase, class I: W911_08360.
- D-Glyceraldehyde 3-phosphate <=> Glycerone phosphate (R01015, EC 5.3.1.1). Catalysed by triosephosphate isomerase (TIM): W911_08315.
- D-Fructose 1-phosphate <=> Glycerone phosphate + D-Glyceraldehyde (R02568, EC 4.1.2.13). Catalysed by fructose-bisphosphate aldolase, class I: W911_08360.
- D-Mannose => D-Mannose 6-phosphate. Protein N(pi)-phospho-L-histidine + D-Mannose <=> Protein histidine + D-Mannose 6-phosphate (R02630, EC 2.7.1.191). Catalysed by mannose PTS system EIIA component: W911_00045.
- L-Fuculose 1-phosphate => (S)-Lactaldehyde + Glycerone phosphate. L-Fuculose 1-phosphate <=> Glycerone phosphate + (S)-Lactaldehyde (R02262, EC 4.1.2.17). Catalysed by L-fuculose-phosphate aldolase: W911_17280.
- L-Fucose => L-Fucono-1,5-lactone. L-Fucose + NAD+ <=> L-Fucono-1,5-lactone + NADH + H+ (R08926, EC 1.1.1.122). Catalysed by D-threo-aldose 1-dehydrogenase: W911_04615.

Compounds on the reference map, across all species:
D-Fructose 6-phosphate; D-Fructose; GDP-mannose; Glycerone phosphate; D-Glyceraldehyde 3-phosphate; D-Mannose; (S)-Lactate; L-Sorbose; alpha-D-Glucose; D-Mannose 6-phosphate; GDP-L-fucose; D-Fructose 1,6-bisphosphate; Mannitol; (S)-Lactaldehyde; Mannan; L-Rhamnose; D-Glyceraldehyde; D-Mannose 1-phosphate; D-Mannitol 1-phosphate; beta-D-Fructose 2,6-bisphosphate; D-Sorbitol; L-Rhamnulose; GDP-D-mannuronate; L-Fucose; D-Fructose 1-phosphate; Sorbitol 6-phosphate; L-Fuculose 1-phosphate; L-Rhamnulose 1-phosphate; GDP-4-dehydro-6-deoxy-D-mannose; Fructan; D-Allose; L-Fuconate; L-Fuculose; (Alginate)n; L-Rhamnonate; L-Rhamnofuranose; 1,4-beta-D-Mannan; Sorbose 1-phosphate; D-Allose 6-phosphate; GDP-6-deoxy-D-talose; L-Fucose 1-phosphate; L-Rhamnono-1,4-lactone; GDP-6-deoxy-D-mannose; beta-D-Fructose 2-phosphate; 2-Dehydro-3-deoxy-L-fuconate; 2-Dehydro-3-deoxy-L-rhamnonate; (beta-D-Mannuronate)n; Oligouronide with 4-deoxy-alpha-L-erythro-hex-4-enopyranuronosyl group; ADP-mannose; 2-(alpha-D-Mannosyl)-3-phosphoglycerate; 2-O-(alpha-D-Mannosyl)-D-glycerate; L-Fucono-1,5-lactone; D-Allulose 6-phosphate; 2,4-Diketo-3-deoxy-L-fuconate; beta-L-Fucopyranose

Name of this pathway: Fructose and mannose metabolism - Hyphomicrobium nitrativorans
KEGG pathway hni00051
Class: Metabolism > Carbohydrate metabolism

Modules complete in this genome:
- GDP-Man biosynthesis, Fru-6P => GDP-Man (M01000)

Related pathways:
- Glycolysis / Gluconeogenesis; Galactose metabolism; Ascorbate and aldarate metabolism; Amino sugar and nucleotide sugar metabolism; Pyruvate metabolism
